Organism: Spirodela polyrhiza
Source: MapMan bin assignment (MapMan store resource 545)

Regulatory protein (3):
spipo14g0025600, spipo17g0001300, spipo5g0038000

Vacuole-mediated (8):
spipo7g0026300, spipo20g0024300, spipo0g0095800, spipo2g0043200, spipo21g0028700, spipo5g0015100, spipo1g0086800, spipo30g0002000

Co-regulatory protein (1):
spipo0g0074500

Suppressor (2):
spipo0g0073300, spipo5g0050900

Suppressor (2):
spipo13g0022600, spipo22g0010000

Co-suppressor (1):
spipo1g0099900

Regulatory protein (1):
spipo19g0036800

CPR5-CKI signalling pathway (1):
spipo4g0007800

Regulatory protein (2):
spipo18g0027300, spipo13g0045700

Regulatory protein (2):
spipo22g0026500, spipo0g0177800

MapMan bin: Multi-process regulation > Programmed Cell Death (PCD) system
Identifier: 27.2
Parent bin: Multi-process regulation
Child terms with annotated genes: Multi-process regulation > Programmed Cell Death (PCD) system > regulatory protein (LSD/LOL) (3); Multi-process regulation > Programmed Cell Death (PCD) system > vacuole-mediated cell death (8); Multi-process regulation > Programmed Cell Death (PCD) system > co-regulatory protein (GILP) (1); Multi-process regulation > Programmed Cell Death (PCD) system > suppressor (BI-1) (2); Multi-process regulation > Programmed Cell Death (PCD) system > suppressor (BON) (2); Multi-process regulation > Programmed Cell Death (PCD) system > co-suppressor (BAP) (1); Multi-process regulation > Programmed Cell Death (PCD) system > regulatory protein (PDCD5) (1); Multi-process regulation > Programmed Cell Death (PCD) system > CPR5-CKI signalling pathway (1); Multi-process regulation > Programmed Cell Death (PCD) system > regulatory protein (ILP) (2); Multi-process regulation > Programmed Cell Death (PCD) system > regulatory protein (CAD1) (2)
